Dimethyl Sulfoxide Electron Transfer (SMP0466307)

Organism: Morganella morganii subsp. morganii KT
Category: Metabolite Pathway / Metabolic
Propagated by homology from SMP0001906

Summary
The pathway can start in various spots. First step in this case starts with NADH interacting with a menaquinone oxidoreductase resulting in the release of a NADH and a hydrogen Ion, at the same time in the inner membrane a menaquinone interacts with 2 electrons and 2 hydrogen ions thus releasing a menaquinol. This allows for 4 hydrogen ions to be transferred from the cytosol to the periplasmic space. The menaquinol then interacts with a dimethyl sulfoxide reductase resulting in the release of 2 hydrogen ion and 2 electrons. At the same time dimethyl sulfoxide and 2 hydrogen ions interact with the enzyme resulting in the release of a dimethyl sulfide and a water molecule, this reaction happening in the periplasmic space. The second set of reactions starts with a hydrogen interacting with a menaquinone oxidoreductase resulting in the release of two electrons being released into the inner membrane which then react with with 2 hydrogen ion and a menaquinone to produce a menaquinol. This menaquinol then reacts with a trimethylamine N-oxide reductase following the same steps as mentioned before. The third set of reactions starts with with formate interacting with a formate dehydrogenase-O resulting in a release of carbon dioxide and a hydrogen ion, this releases 2 electrons that interact with a menaquinone and two hydrogen ions. This releases a menaquinol which then reacts with a trimethylamine N-oxide reductase following the same steps as mentioned before

Compounds and other labels in the diagram
Carbon dioxide; Dimethylsulfide; Dimethyl sulfoxide; Electron; Formic acid; Hydrogen Ion; Menaquinol 8; menaquinone-8; NAD; NADH; NAD  H+; Water